Organism: Triticum dicoccoides

Inferred computationally, by protein orthology, from the curated rice pathway; names of forms and residue numbers follow that pathway's proteins.

Steps, following the curated links (steps without a link are placed after those that make their inputs):

Step 1. Conversion of Glu-6P into Inositol-3P
Inputs: Glc6P
Outputs: I3P
Takes place in: cytosol
Catalysed by: Homologues of MIPS1, inositol-3-phosphate synthase activity (EC 5.5.1.4)
Where:
  Glc6P = D-glucopyranose 6-phosphate
  I3P = 1D-myo-inositol 3-phosphate
  Homologues of MIPS1 = any of LOC119284757, LOC119291410
Next: step 4

Step 2. Conversion of Inositol-3P into Myo-Inositol
Inputs: I3P + H2O
Outputs: Ins + Pi
Takes place in: cytosol
Catalysed by: Homologues of IMP-1, inositol monophosphate 1-phosphatase activity (EC 3.1.3.25)
Where:
  Ins = myo-inositol
  Homologues of IMP-1 = any of LOC119295985, LOC119285949

Step 3. Conversion of Myo-Inositol into Inositol-3P
Inputs: Ins + ATP
Outputs: I3P + ADP
Takes place in: cytosol
Catalysed by: Homologues of MIK, inositol 3-kinase activity (EC 2.7.1.64)
Where:
  Homologues of MIK = any of LOC119363525, LOC119354812
Next: step 4

Step 4. Conversion of Inositol-3P into InsP2
Inputs: I3P + ATP
Outputs: I(3,4)P2 + ADP
Takes place in: cytosol
Catalysed by: Homologues of 2-PGK, obsolete 2-phosphoglycerate kinase activity (EC 2.7.2)
Where:
  I(3,4)P2 = 1D-myo-inositol 3,4-bisphosphate
  Homologues of 2-PGK = any of TRIDC6AG058250, LOC119277523, TRIDC3AG051220

Step 5. Conversion of InsP3 into InsP4
Inputs: I(3,4,6)P3 + ATP
Outputs: I(3,4,5,6)P4 + ADP
Takes place in: cytosol
Catalysed by: ITPK, inositol-1,3,4-trisphosphate 5-kinase activity (EC 2.7.1.159)
Where:
  I(3,4,6)P3 = 1D-myo-inositol 3,4,6-trisphosphate
  I(3,4,5,6)P4 = 1D-myo-inositol 3,4,5,6-tetrakisphosphate(8-)
  ITPK = any of Homologues of ITPK2, Homologues of ITPK3, Homologues of ITPK4, LOC119337486, Homologues of ITPK6
  Homologues of ITPK2 = any of LOC119285016, LOC119291113
  Homologues of ITPK3 = any of LOC119286815, LOC119294902
  Homologues of ITPK4 = any of TRIDC7BG009300, TRIDC7AG019460
  Homologues of ITPK6 = any of LOC119311173, LOC130685182
Next: step 6

Step 6. Conversion of InsP4 into InsP5
Inputs: I(3,4,5,6)P4 + ATP
Outputs: I(1,3,4,5,6)P5 + ADP
Takes place in: cytosol
Catalysed by: ITPK, inositol-3,4,5,6-tetrakisphosphate 1-kinase activity (EC 2.7.1.134)
Where:
  I(1,3,4,5,6)P5 = myo-inositol 1,3,4,5,6-pentakisphosphate(10-)
Next: step 7

Step 7. Conversion of InsP5 to phytate
Inputs: I(1,3,4,5,6)P5 + ATP
Outputs: IP6 + ADP
Takes place in: cytosol
Catalysed by: Homologues of IPK2, inositol-1,2,3,4,6-pentakisphosphate 5-kinase activity (EC 2.7.1.140)
Where:
  IP6 = myo-inositol hexakisphosphate(12-)
  Homologues of IPK2 = any of TRIDC7AG059530, TRIDC7BG052460

Genes (20): LOC119277523, LOC119284757, LOC119285016, LOC119285949, LOC119286815, LOC119291113, LOC119291410, LOC119294902, LOC119295985, LOC119311173, LOC119337486, LOC119354812, LOC119363525, LOC130685182, TRIDC3AG051220, TRIDC6AG058250, TRIDC7AG019460, TRIDC7AG059530, TRIDC7BG009300, TRIDC7BG052460

Name of the pathway: Phytic acid biosynthesis (lipid-independent)
Plant Reactome R-TDI-1119434; GO: obsolete myo-inositol hexakisphosphate biosynthetic process, lipid-independent (GO:0033548)

Part of: Phytic acid biosynthesis